# RNA processing > pre-mRNA splicing > U12-type-intron-specific minor spliceosome > U11/U12 small nuclear ribonucleoprotein particle (snRNP) > protein factor (U11/U12-25K)

Organism: Arabidopsis thaliana
Source: MapMan bin assignment (PLAZA 5.0)

Genes assigned to this bin (1):
- AT3G07860 (Ubiquitin-like superfamily protein)

Identifier: 16.2.4.2.2
Parent bin: RNA processing > pre-mRNA splicing > U12-type-intron-specific minor spliceosome > U11/U12 small nuclear ribonucleoprotein particle (snRNP)
